LPS core biosynthesis in Stratiformator vulcanicus

Class: Bacterial outer membrane biogenesis. Proteins placed by automatic annotation (unreviewed entries).

Member: lipid IVA 3-deoxy-D-manno-octulosonic acid transferase (EC 2.4.99.12). Genes: waaA (Pan189_38950, A0A517R6F6)
  lipid IVA (E. coli) + CMP-3-deoxy-beta-D-manno-octulosonate = alpha-Kdo-(2->6)-lipid IVA (E. coli) + CMP + H(+) [RHEA:28066]
